FMN biosynthesis in Rhodospirillum centenum SW

Class: Cofactor biosynthesis. Proteins placed by automatic annotation (unreviewed entries).

Sub-pathway: FMN from riboflavin (ATP route)
Step 1 of 1: riboflavin kinase (EC 2.7.1.26); FAD synthase (EC 2.7.7.2). Genes: ribF (RC1_3582, B6IXA9)
  riboflavin + ATP = FMN + ADP + H(+) [RHEA:14357]
  FMN + ATP + H(+) = FAD + diphosphate [RHEA:17237]
